A KEGG organism pathway
Organism: Amycolatopsis carbonis (Prokaryotes > Bacteria > Actinomycetota > Amycolatopsis)
Genes are placed on KEGG's reference pathway by orthology. The organism may not use every step.

Genes
QRX50_21505: sialidase family protein [K01186; EC 3.2.1.18]
QRX50_40255: sialidase family protein [K01186; EC 3.2.1.18]
QRX50_41530: exo-alpha-sialidase [K01186; EC 3.2.1.18]
QRX50_41360: glycoside hydrolase family 2 protein [K01192; EC 3.2.1.25]
QRX50_39555: beta-N-acetylglucosaminidase domain-containing protein [K01197; EC 3.2.1.35]
QRX50_13030: ricin-type beta-trefoil lectin domain protein [K01201; EC 3.2.1.45]
QRX50_30710: glycoside hydrolase family 30 beta sandwich domain-containing protein [K01201; EC 3.2.1.45]
QRX50_38650: RICIN domain-containing protein [K01201; EC 3.2.1.45]
QRX50_39560: alpha-L-fucosidase [K01206; EC 3.2.1.51]
QRX50_13770: beta-N-acetylhexosaminidase [K12373; EC 3.2.1.52]
QRX50_27390: beta-N-acetylhexosaminidase [K12373; EC 3.2.1.52]
QRX50_18760: formylglycine-generating enzyme family protein [K13444; EC 1.8.3.7]
QRX50_31370: formylglycine-generating enzyme family protein [K13444; EC 1.8.3.7]
QRX50_41665: TMEM175 family protein [K24915]

This pathway is Lysosome - Amycolatopsis carbonis.
KEGG pathway acab04142
Class: Cellular Processes > Transport and catabolism
